L-arginine biosynthesis in Atopomonas hussainii

Class: Amino-acid biosynthesis. Proteins placed by automatic annotation (unreviewed entries).

Sub-pathway: N(2)-acetyl-L-ornithine from L-glutamate
Step 1 of 4: amino-acid N-acetyltransferase (EC 2.3.1.1). Genes: argA (SAMN05216214_103140, A0A1H7I0Z0)
  L-glutamate + acetyl-CoA = N-acetyl-L-glutamate + CoA + H(+) [RHEA:24292]
Step 1 of 4: amino-acid N-acetyltransferase (EC 2.3.1.1); glutamate N-acetyltransferase (EC 2.3.1.35). Genes: argJ (SAMN05216214_11264, A0A1H7Q9W2)
  L-glutamate + acetyl-CoA = N-acetyl-L-glutamate + CoA + H(+) [RHEA:24292]
  N(2)-acetyl-L-ornithine + L-glutamate = N-acetyl-L-glutamate + L-ornithine [RHEA:15349]
Step 2 of 4: acetylglutamate kinase (EC 2.7.2.8). Genes: argB (SAMN05216214_109106, A0A1H7NF31)
  N-acetyl-L-glutamate + ATP = N-acetyl-L-glutamyl 5-phosphate + ADP [RHEA:14629]
Step 3 of 4: N-acetyl-gamma-glutamyl-phosphate reductase (EC 1.2.1.38). Genes: argC (SAMN05216214_1137, A0A1H7QPU9)
  N-acetyl-L-glutamate 5-semialdehyde + phosphate + NADP(+) = N-acetyl-L-glutamyl 5-phosphate + NADPH + H(+) [RHEA:21588]
Step 4 of 4: acetylornithine transaminase (EC 2.6.1.11). Genes: argD (SAMN05216214_102135, A0A1H7GRJ4)
  N(2)-acetyl-L-ornithine + 2-oxoglutarate = N-acetyl-L-glutamate 5-semialdehyde + L-glutamate [RHEA:18049]

Sub-pathway: carbamoyl phosphate from bicarbonate
Step 1 of 1: carbamoyl-phosphate synthase (glutamine-hydrolyzing) (EC 6.3.5.5). Genes: carA (SAMN05216214_10743, A0A1H7LJI9)
  hydrogencarbonate + L-glutamine + 2 ATP + H2O = carbamoyl phosphate + L-glutamate + 2 ADP + phosphate + 2 H(+) [RHEA:18633]
  L-glutamine + H2O = L-glutamate + NH4(+) [RHEA:15889]
Step 1 of 1: carbamoyl-phosphate synthase (glutamine-hydrolyzing) (EC 6.3.5.5); carbamoyl-phosphate synthase (ammonia) (EC 6.3.4.16). Genes: carB (SAMN05216214_10742, A0A1H7LJJ0)
  hydrogencarbonate + L-glutamine + 2 ATP + H2O = carbamoyl phosphate + L-glutamate + 2 ADP + phosphate + 2 H(+) [RHEA:18633]
  hydrogencarbonate + NH4(+) + 2 ATP = carbamoyl phosphate + 2 ADP + phosphate + 2 H(+) [RHEA:18029]

Sub-pathway: L-arginine from L-ornithine and carbamoyl phosphate
Step 2 of 3: argininosuccinate synthase (EC 6.3.4.5). Genes: argG (SAMN05216214_10449, A0A1H7IQV4)
  L-citrulline + L-aspartate + ATP = 2-(N(omega)-L-arginino)succinate + AMP + diphosphate + H(+) [RHEA:10932]
Step 3 of 3: argininosuccinate lyase (EC 4.3.2.1). Genes: argH (SAMN05216214_109152, A0A1H7NIN6)
  2-(N(omega)-L-arginino)succinate = fumarate + L-arginine [RHEA:24020]
